EMBL GEMs Nocardia niwae NBRC 108934 DSM 45340: Valine, leucine, and isoleucine metabolism
Organism: Nocardia niwae NBRC 108934 DSM 45340
18 reactions and 21 genes.
The model file names no subsystems; reactions are grouped by the subsystem or pathway that their identifiers have in BiGG, VMH, KEGG or MetaCyc, so a group may be only a fragment of its pathway.

reaction | equation | compartment | EC | gene rule | PMID
3-hydroxyisobutyryl-CoA hydrolase | H2O + (S)-3-Hydroxyisobutyryl-CoA => CoA + H+ + 3-Hydroxy-2-methylpropanoate | cytosol | 3.1.2.4 | WP_084488366.1 | -
3-hydroxyisobutyrate dehydrogenase | NAD+ + 3-Hydroxy-2-methylpropanoate => H+ + NADH + (S)-Methylmalonate semialdehyde | cytosol | 1.1.1.35 | WP_084489328.1 | -
Acetolactate synthase | H+ + 2 Pyruvate => (S)-2-Acetolactate + CO2 | cytosol | 2.2.1.6 | WP_039799659.1 and WP_063019707.1 | -
Acyl CoA dehydrogenase  isobutyryl CoA | O2 + 2 Isobutyryl-CoA => 2 H2O + 2 2-Methylprop-2-enoyl-CoA | cytosol | 1.3.99.2 | WP_063019926.1 or WP_063023418.1 | -
Dihydroxy-acid dehydratase (2,3-dihydroxy-3-methylbutanoate) | (R)-2,3-Dihydroxy-3-methylbutanoate => 3-Methyl-2-oxobutanoate + H2O | cytosol | 4.2.1.9 | WP_063019704.1 or WP_063021699.1 or WP_063021846.1 or WP_063023989.1 | -
2-isopropylmalate synthase | 3-Methyl-2-oxobutanoate + Acetyl-CoA + H2O => 3-Carboxy-3-hydroxy-4-methylpentanoate + CoA + H+ | cytosol | 2.3.3.13 | WP_063018900.1 or WP_084488835.1 | -
2-isopropylmalate hydratase | 2-Isopropylmaleate + H2O <=> 3-Carboxy-3-hydroxy-4-methylpentanoate | cytosol | 4.2.1.33 | WP_063019740.1 and WP_063019741.1 | -
Valine transaminase | 2-Oxoglutarate + L-Valine <=> 3-Methyl-2-oxobutanoate + L-Glutamate | cytosol | 2.6.1.6 | WP_063018878.1 or WP_063020472.1 | -
Isoleucine transaminase | 2-Oxoglutarate + L-Isoleucine <=> (S)-3-Methyl-2-oxopentanoate + L-Glutamate | cytosol | 2.6.1.42 | WP_063018878.1 or WP_063020472.1 | -
Leucine transaminase | 2-Oxoglutarate + L-Leucine <=> 4-Methyl-2-oxopentanoate + L-Glutamate | cytosol | 2.6.1.67 | WP_063018878.1 or WP_063020472.1 | -
Leucine transaminase (irreversible) | 4-Methyl-2-oxopentanoate + L-Glutamate => 2-Oxoglutarate + L-Leucine | cytosol | 2.6.1.67 | WP_063018878.1 | -
3-isopropylmalate dehydrogenase | 3-Carboxy-2-hydroxy-4-methylpentanoate + NAD+ => 3-Carboxy-4-methyl-2-oxopentanoate + H+ + NADH | cytosol | 1.1.1.85 | WP_063019733.1 | -
2-Oxo-4-methyl-3-carboxypentanoate decarboxylation | 3-Carboxy-4-methyl-2-oxopentanoate + H+ => 4-Methyl-2-oxopentanoate + CO2 | cytosol | 1.1.1.85 | none (spontaneous) | -
3-isopropylmalate dehydratase | 3-Carboxy-2-hydroxy-4-methylpentanoate <=> 2-Isopropylmaleate + H2O | cytosol | 4.2.1.33 | WP_063019740.1 and WP_063019741.1 | -
L-threonine deaminase | L-Threonine => 2-Oxobutanoate + Ammonium | cytosol | 4.3.1.19 | WP_063021701.1 or WP_063022485.1 or WP_063025184.1 | -
2-aceto-2-hydroxybutanoate synthase | 2-Oxobutanoate + H+ + Pyruvate => (S)-2-Aceto-2-hydroxybutanoate + CO2 | cytosol | 2.2.1.6 | - | -
Ketol-acid reductoisomerase (2-Acetolactate) | (S)-2-Aceto-2-hydroxybutanoate + H+ + NADPH <=> (R)-2,3-Dihydroxy-3-methylpentanoate + NADP+ | cytosol | 1.1.1.86 | WP_063019874.1 | -
Dihydroxy-acid dehydratase (2,3-dihydroxy-3-methylpentanoate) | (R)-2,3-Dihydroxy-3-methylpentanoate => (S)-3-Methyl-2-oxopentanoate + H2O | cytosol | 4.2.1.9 | WP_063019704.1 or WP_063021846.1 or WP_063023989.1 | -